Phosphatidylserine biosynthesis in Paragonimus westermani

Class: Phospholipid metabolism. Proteins placed by automatic annotation (unreviewed entries).

Member: L-serine-phosphatidylethanolamine phosphatidyltransferase (EC 2.7.8.29). Genes: DEA37_0013302 (A0A5J4NJS2)
  a 1,2-diacyl-sn-glycero-3-phosphoethanolamine + L-serine = a 1,2-diacyl-sn-glycero-3-phospho-L-serine + ethanolamine [RHEA:27606]
Member: L-serine-phosphatidylethanolamine phosphatidyltransferase (EC 2.7.8.29). Genes: DEA37_0015158 (A0A5J4NX75)
  a 1,2-diacyl-sn-glycero-3-phosphoethanolamine + L-serine = a 1,2-diacyl-sn-glycero-3-phospho-L-serine + ethanolamine [RHEA:27606]
  1-octadecanoyl-2-(5Z,8Z,11Z,14Z)-eicosatetraenoyl-sn-glycero-3-phosphoethanolamine + L-serine = 1-octadecanoyl-2-(5Z,8Z,11Z,14Z)-eicosatetraenoyl-sn-glycero-3-phosphoserine + ethanolamine [RHEA:41500]
  1-hexadecanoyl-2-(9Z-octadecenoyl)-sn-glycero-3-phosphoethanolamine + L-serine = 1-hexadecanoyl-2-(9Z-octadecenoyl)-sn-glycero-3-phospho-L-serine + ethanolamine [RHEA:41484]
  1-(1Z-octadecenyl)-2-(4Z,7Z,10Z,13Z,16Z,19Z-docosahexaenoyl)-sn-glycero-3-phosphoethanolamine + L-serine = 1-(1Z-octadecenyl)-2-(4Z,7Z,10Z,13Z,16Z,19Z-docosahexaenoyl)-sn-glycero-3-phospho-L-serine + ethanolamine [RHEA:41496]
  1-octadecanoyl-2-(9Z-octadecenoyl)-sn-glycero-3-phosphoethanolamine + L-serine = 1-octadecanoyl-2-(9Z-octadecenoyl)-sn-glycero-3-phospho-L-serine + ethanolamine [RHEA:40795]
  1-(1Z-octadecenyl)-2-(5Z,8Z,11Z,14Z- eicosatetraenoyl)-sn-glycero-3-phosphoethanolamine + L-serine = 1-(1Z-octadecenyl)-2-(5Z,8Z,11Z,14Z-eicosatetraenoyl)-sn-glycero-3-phospho-L-serine + ethanolamine [RHEA:41604]
  1-(1Z-octadecenyl)-2-(9Z-octadecenoyl)-sn-glycero-3-phosphoethanolamine + L-serine = 1-(1Z-octadecenyl)-2-(9Z-octadecenoyl)-sn-glycero-3-phospho-L-serine + ethanolamine [RHEA:41600]
  1-octadecanoyl-2-(4Z,7Z,10Z,13Z,16Z,19Z-docosahexaenoyl)-sn-glycero-3-phosphoethanolamine + L-serine = 1-octadecanoyl-2-(4Z,7Z,10Z,13Z,16Z,19Z-docosahexaenoyl)-sn-glycero-3-phosphoserine + ethanolamine [RHEA:41492]
  1-hexadecanoyl-2-(4Z,7Z,10Z,13Z,16Z,19Z-docosahexaenoyl)-sn-glycero-3-phosphoethanolamine + L-serine = 1-hexadecanoyl-2-(4Z,7Z,10Z,13Z,16Z,19Z-docosahexaenoyl)-sn-glycero-3-phosphoserine + ethanolamine [RHEA:41488]
